Organism: Setaria italica
Source: MapMan bin assignment (PLAZA 5.0)

Genes assigned to this bin (4):
Seita.2G227600, Seita.4G112400, Seita.2G227500, Seita.3G058900

MapMan bin: Chromatin organisation > nucleosome remodeling > SWI/SNF chromatin remodeling complexes > core modules > ATPase component SYD/BRM/MINU
Identifier: 12.4.1.1.1
Parent bin: Chromatin organisation > nucleosome remodeling > SWI/SNF chromatin remodeling complexes > core modules
